IMPSYN-HIGH-HCO3 in Roseitalea porphyridii
Subsystem of Roseitalea-porphyridii (paromita98/RECONSTRUCTION-OF-GENOME-SCALE-METABOLIC-MODEL), a genome-scale metabolic model of Roseitalea porphyridii. It holds 6 reactions and 4 genes.

- Adenylosuccinate ⇌ AMP + Fumarate in the cytosol. N6-(1,2-dicarboxyethyl)AMP AMP-lyase (fumarate-forming) (EC 4.3.2.2), encoded by NZ_CP036532_1_2113436_2114725. KEGG R01083; MetaNetX MNXR95493.
- SAICAR ⇌ H+ + Fumarate + AICAR in the cytosol. 1-(5'-Phosphoribosyl)-5-amino-4-(N-succinocarboxamide)-imidazole AMP-lyase (EC 4.3.2.2), encoded by NZ_CP036532_1_2113436_2114725. MetaNetX MNXR95494.
- 10-Formyltetrahydrofolate + AICAR ⇌ Tetrahydrofolate + FAICAR in the cytosol. 10-Formyltetrahydrofolate:5'-phosphoribosyl-5-amino-4-imidazolecarboxamide formyltransferase (EC 2.1.2.3), encoded by NZ_CP036532_1_3508001_3509581. KEGG R04560; MetaNetX MNXR95639.
- H2O + IMP ⇌ FAICAR in the cytosol. IMP 1,2-hydrolase (decyclizing) (EC 3.5.4.10), encoded by NZ_CP036532_1_3508001_3509581. KEGG R01127; MetaNetX MNXR100783.
- ATP + H2CO3 + AIR → Phosphate + H+ + ADP + 5'-Phosphoribosyl-4-carboxy-5-aminoimidazole in the cytosol. NCAIR synthetase and NCAIR mutase (EC 6.3.4.18), encoded by NZ_CP036532_1_2990317_2991318.
- ATP + L-Aspartate + 5'-Phosphoribosyl-4-carboxy-5-aminoimidazole → Phosphate + H+ + ADP + SAICAR in the cytosol. 1-(5-Phosphoribosyl)-5-amino-4-carboxyimidazole:L-aspartate ligase (ADP-forming) (EC 6.3.2.6), encoded by NZ_CP036532_1_2117796_2118554. MetaNetX MNXR103158.

Genes: NZ_CP036532_1_2113436_2114725, NZ_CP036532_1_3508001_3509581, NZ_CP036532_1_2117796_2118554, NZ_CP036532_1_2990317_2991318